# Cell cycle organisation > mitosis and meiosis > meiotic recombination > meiotic crossover > class II interference-insensitive crossover pathway > Holliday junction resolvase (SEND1)

Organism: Asparagus officinalis
Source: MapMan bin assignment (PLAZA 5.0)

Genes assigned to this bin (1):
- evm.TU.AsparagusV1_07.2200.V1.1

Identifier: 13.3.5.5.2.4
Parent bin: Cell cycle organisation > mitosis and meiosis > meiotic recombination > meiotic crossover > class II interference-insensitive crossover pathway
